Organism: Drosophila melanogaster
Source: FlyCyc (gene list; steps from MetaCyc) (computationally predicted pathway/genome database)

Reactions in order:
1. ATP + propanoyl-CoA + hydrogen carbonate <=> H+ + (S)-methylmalonyl-CoA + phosphate + ADP (EC 6.4.1.3)
2. (S)-methylmalonyl-CoA => (R)-methylmalonyl-CoA (EC 5.1.99.1)
3. (R)-methylmalonyl-CoA <=> succinyl-CoA (EC 5.4.99.2)

The pathway described above is: methylmalonyl pathway

Identifier: PROPIONMET-PWY
Synonyms: propionyl CoA degradation I; methylmalonyl pathway
Pathway class: Propanoate Degradation
Part of: 2-oxobutanoate degradation I; superpathway of L-methionine salvage and degradation; superpathway of the 3-hydroxypropanoate cycle; anaerobic energy metabolism (invertebrates, mitochondrial)
Linked pathways: propanoyl-CoA -> fatty acid β-oxidation I (generic); succinyl-CoA -> TCA cycle I (prokaryotic)
Expected taxonomic range: Eukaryota; Opisthokonta; Bacteria; Archaea
